A KEGG organism pathway
Organism: Leclercia adecarboxylata (Prokaryotes > Bacteria > Enterobacteria > Leclercia)
Derived from the reference map by orthology, which does not show that the pathway is active here.

Genes:
APT61_08860: long-chain fatty acid--CoA ligase [K01897; EC 6.2.1.3]
nudC (APT61_21140): NADH pyrophosphatase [K03426; EC 3.6.1.22]
APT61_13780: isocitrate dehydrogenase [K00031; EC 1.1.1.42]
katE (APT61_13100): catalase HPII [K03781; EC 1.11.1.6]
APT61_12645: superoxide dismutase [K04565; EC 1.15.1.1]
APT61_00450: superoxide dismutase [K04564; EC 1.15.1.1]
APT61_12695: superoxide dismutase [K04564; EC 1.15.1.1]

Name of this pathway: Peroxisome - Leclercia adecarboxylata
KEGG pathway lax04146
Class: Cellular Processes > Transport and catabolism
